Target: Pax7
Organism: Mus musculus (translated from human by orthology)
Evidence: text mining, prediction, high-throughput screens or automatic expansion of pathway diagrams; not curated as such by hand
Identifier: P47239
Protein name: Paired box protein Pax-7

Text-mined or predicted regulation:
Pax7 (Paired box protein Pax-7) induces transcription of Pax7 [ExTRI; PMID 10839462, 17949710, 22328527]
Myog (Myogenin) induces transcription of Pax7 [ExTRI, GEREDB; PMID 17548510, 22328527]
E2f1 (Transcription factor E2F1) regulates transcription of Pax7 [PAZAR, DoRothEA confidence D; PMID 21310950]
Ets1 (Protein C-ets-1) regulates transcription of Pax7 [PAZAR, DoRothEA confidence D; PMID 20019798]
Fos (Protein c-Fos) represses transcription of Pax7 [GEREDB, PAZAR, DoRothEA confidence D; PMID 14706339]
Hbp1 induces transcription of Pax7 [ExTRI; PMID 22328527]
Myod1 (Myoblast determination protein 1) induces transcription of Pax7 [ExTRI; PMID 21321994]
Ssrp1 (FACT complex subunit SSRP1) induces transcription of Pax7 [ExTRI; PMID 22328527]
Transcription factors without a cited paper, each regulates transcription of Pax7: Cbx2, Eomes, Nanog, Pcgf2, Pou5f1, Smad4 [ReMap, DoRothEA confidence D]; Ctbp2, Suz12, Tcf12 [ENCODE-proximal]; Ctcf, Egr1, Esr1, Foxa1, Hnf4a, Stat1, Tfap2c [PAZAR, DoRothEA confidence D]